One subsystem of EMBL GEMs Methylobacter luteus IMV B 3098, a genome-scale metabolic model of Methylobacter luteus IMV B 3098: 55 reactions and 16 genes.
The model file names no subsystems; reactions are grouped by the subsystem or pathway that their identifiers have in BiGG, VMH, KEGG or MetaCyc, so a group may be only a fragment of its pathway.

reaction | equation | compartment | EC | gene rule | PMID
Acyl-CoA dehydrogenase (butanoyl-CoA) | Butanoyl-CoA + FAD <-> Crotonoyl-CoA + FADH2 | cytosol | 1.3.99.3 | WP_027157119.1 | -
3-hydroxyacyl-CoA dehydratase (3-hydroxybutanoyl-CoA) | (S)-3-Hydroxybutanoyl-CoA <-> Crotonoyl-CoA + H2O | cytosol | 4.2.1.55 | - | -
Acyl-CoA dehydrogenase (hexanoyl-CoA) | FAD + Hexanoyl-CoA (n-C6:0CoA) <-> FADH2 + Trans-Hex-2-enoyl-CoA | cytosol | 1.3.99.3 | WP_027157119.1 | -
3-hydroxyacyl-CoA dehydratase (3-hydroxyhexanoyl-CoA) | (S)-3-Hydroxyhexanoyl-CoA <-> H2O + Trans-Hex-2-enoyl-CoA | cytosol | 4.2.1.74 | - | -
Acyl-CoA dehydrogenase (octanoyl-CoA) | FAD + Octanoyl-CoA (n-C8:0CoA) <-> FADH2 + Trans-Oct-2-enoyl-CoA | cytosol | 1.3.99.3 | WP_027157119.1 | -
3-hydroxyacyl-CoA dehydratase (3-hydroxyoctanoyl-CoA) | (S)-3-Hydroxyoctanoyl-CoA <-> H2O + Trans-Oct-2-enoyl-CoA | cytosol | 4.2.1.74 | - | -
Acyl-CoA dehydrogenase (dodecanoyl-CoA) | Dodecanoyl-CoA (n-C12:0CoA) + FAD -> Trans-Dodec-2-enoyl-CoA + FADH2 | cytosol | 1.3.99.3 | WP_027157119.1 | -
3-hydroxyacyl-CoA dehydratase (3-hydroxydodecanoyl-CoA) | (S)-3-Hydroxydodecanoyl-CoA <-> Trans-Dodec-2-enoyl-CoA + H2O | cytosol | 4.2.1.74 | - | -
Acyl-CoA dehydrogenase (tetradecanoyl-CoA) | FAD + Tetradecanoyl-CoA (n-C14:0CoA) <-> FADH2 + Trans-Tetradec-2-enoyl-CoA | cytosol | 1.3.99.3 | WP_027157119.1 | -
3-cis-2-trans-enoyl-CoA isomerase | Tetradecenoyl-CoA (n-C14:1CoA) <-> Trans-Tetradec-2-enoyl-CoA | cytosol | 5.3.3.8 | WP_081679108.1 | -
Acyl-CoA dehydrogenase (octadecanoyl-CoA) | FAD + Stearoyl-CoA (n-C18:0CoA) <-> FADH2 + Trans-Octadec-2-enoyl-CoA | cytosol | - | WP_027157119.1 | -
3-cis-2-trans-enoyl-CoA isomerase | Octadecenoyl-CoA (n-C18:1CoA) <-> Trans-Octadec-2-enoyl-CoA | cytosol | 5.3.3.8 | WP_081679108.1 | -
3-hydroxyacyl-CoA dehydratase (3-hydroxyoctadecanoyl-CoA) | (S)-3-Hydroxyoctadecanoyl-CoA <-> H2O + Trans-Octadec-2-enoyl-CoA | cytosol | 4.2.1.134 | - | -
3-cis-2-trans-enoyl-CoA isomerase | Hexadecenoyl-CoA (n-C16:1CoA) <-> Trans-Hexadec-2-enoyl-CoA | cytosol | 5.3.3.8 | WP_081679108.1 | -
Acyl-CoA dehydrogenase (hexadecanoyl-CoA) | FAD + Palmitoyl-CoA (n-C16:0CoA) <-> FADH2 + Trans-Hexadec-2-enoyl-CoA | cytosol | 1.3.99.3 | WP_027157119.1 | -
3-hydroxyacyl-CoA dehydratase (3-hydroxyhexadecanoyl-CoA) | (S)-3-Hydroxyhexadecanoyl-CoA <-> H2O + Trans-Hexadec-2-enoyl-CoA | cytosol | 4.2.1.74 | - | -
3-hydroxyacyl-CoA dehydrogenase (acetoacetyl-CoA) | (S)-3-Hydroxybutanoyl-CoA + NAD+ -> Acetoacetyl-CoA + H+ + NADH | cytosol | 1.1.1.35 | WP_081679108.1 | -
Acetyl-CoA C-acetyltransferase | 2 Acetyl-CoA <-> Acetoacetyl-CoA + CoA | cytosol | 2.3.1.9 | WP_027157121.1 | -
3-ketoacyl-CoA thiolase | Acetoacetyl-CoA + CoA -> 2 Acetyl-CoA | cytosol | 2.3.1.9 | WP_027157121.1 | -
Acetyl-CoA C-acyltransferase (butanoyl-CoA) (r) | Acetyl-CoA + Butanoyl-CoA <-> 3-Oxohexanoyl-CoA + CoA | cytosol | 2.3.1.9 | WP_027157121.1 | -
3-hydroxyacyl-CoA dehydrogenase (3-oxohexanoyl-CoA) | 3-Oxohexanoyl-CoA + H+ + NADH <-> (S)-3-Hydroxyhexanoyl-CoA + NAD+ | cytosol | 1.1.1.35 | WP_027157120.1 | -
3-hydroxyacyl-CoA dehydrogenase (3-oxohexanoyl-CoA) | (S)-3-Hydroxyhexanoyl-CoA + NAD+ -> 3-Oxohexanoyl-CoA + H+ + NADH | cytosol | 1.1.1.35 | WP_081679108.1 | -
Acetyl-CoA C-acyltransferase (hexanoyl-CoA) (r) | Acetyl-CoA + Hexanoyl-CoA (n-C6:0CoA) <-> 3-Oxooctanoyl-CoA + CoA | cytosol | 2.3.1.9 | WP_027157121.1 | -
3-hydroxyacyl-CoA dehydrogenase (3-oxooctanoyl-CoA) | 3-Oxooctanoyl-CoA + H+ + NADH <-> (S)-3-Hydroxyoctanoyl-CoA + NAD+ | cytosol | 1.1.1.35 | WP_027157120.1 | -
3-hydroxyacyl-CoA dehydrogenase (3-oxooctanoyl-CoA) | (S)-3-Hydroxyoctanoyl-CoA + NAD+ -> 3-Oxooctanoyl-CoA + H+ + NADH | cytosol | 1.1.1.35 | WP_081679108.1 | -
Acetyl-CoA C-acyltransferase (octanoyl-CoA) (r) | Acetyl-CoA + Octanoyl-CoA (n-C8:0CoA) <-> 3-Oxodecanoyl-CoA + CoA | cytosol | 2.3.1.9 | WP_027157121.1 | -
3-hydroxyacyl-CoA dehydrogenase (3-oxodecanoyl-CoA) | 3-Oxodecanoyl-CoA + H+ + NADH <-> (S)-3-Hydroxydecanoyl-CoA + NAD+ | cytosol | 1.1.1.35 | WP_027157120.1 | -
3-hydroxyacyl-CoA dehydrogenase (3-oxodecanoyl-CoA) | (S)-3-Hydroxydecanoyl-CoA + NAD+ -> 3-Oxodecanoyl-CoA + H+ + NADH | cytosol | 1.1.1.35 | WP_081679108.1 | -
Acetyl-CoA C-acyltransferase (dodecanoyl-CoA) (r) | Acetyl-CoA + Dodecanoyl-CoA (n-C12:0CoA) <-> 3-Oxotetradecanoyl-CoA + CoA | cytosol | 2.3.1.9 | WP_027157121.1 | -
3-hydroxyacyl-CoA dehydrogenase (3-oxotetradecanoyl-CoA) | 3-Oxotetradecanoyl-CoA + H+ + NADH <-> (S)-3-Hydroxytetradecanoyl-CoA + NAD+ | cytosol | 1.1.1.35 | WP_027157120.1 | -
3-hydroxyacyl-CoA dehydrogenase (3-oxotetradecanoyl-CoA) | (S)-3-Hydroxytetradecanoyl-CoA + NAD+ -> 3-Oxotetradecanoyl-CoA + H+ + NADH | cytosol | 1.1.1.35 | WP_081679108.1 | -
Acetyl-CoA C-acyltransferase (tetradecanoyl-CoA) (r) | Acetyl-CoA + Tetradecanoyl-CoA (n-C14:0CoA) <-> 3-Oxohexadecanoyl-CoA + CoA | cytosol | 2.3.1.9 | WP_027157121.1 | -
3-hydroxyacyl-CoA dehydrogenase (3-oxohexadecanoyl-CoA) | 3-Oxohexadecanoyl-CoA + H+ + NADH <-> (S)-3-Hydroxyhexadecanoyl-CoA + NAD+ | cytosol | 1.1.1.35 | WP_027157120.1 | -
3-hydroxyacyl-CoA dehydrogenase (3-oxohexadecanoyl-CoA) | (S)-3-Hydroxyhexadecanoyl-CoA + NAD+ -> 3-Oxohexadecanoyl-CoA + H+ + NADH | cytosol | 1.1.1.35 | WP_081679108.1 | -
Acetyl-CoA acyltransferase (hexadecanoyl-CoA), (r) | 3-Oxooctadecanoyl-CoA + CoA <-> Acetyl-CoA + Palmitoyl-CoA (n-C16:0CoA) | cytosol | - | WP_027157121.1 | -
Acetyl-CoA carboxylase | Acetyl-CoA + ATP + Bicarbonate -> ADP + H+ + Malonyl-CoA + Phosphate | cytosol | 6.4.1.2 | - | -
Malonyl-CoA-ACP transacylase | Acyl carrier protein + Malonyl-CoA <-> CoA + Malonyl-[acyl-carrier protein] | cytosol | 2.3.1.86 | WP_027157660.1 or (WP_020161042.1 and WP_027157660.1) | -
Fatty acid biosynthesis (n-C12:0) | Acetoacetyl-ACP + 14 H+ + 4 Malonyl-[acyl-carrier protein] + 10 NADPH -> 4 Acyl carrier protein + 4 CO2 + Dodecanoyl-ACP (n-C12:0ACP) + 5 H2O + 10 NADP+ | cytosol | - | (WP_027157063.1 and WP_027157427.1 and WP_027157428.1 and WP_027157661.1) or (WP_027157063.1 and WP_027157427.1 and WP_027157661.1 and WP_027157662.1) or (WP_027157063.1 and WP_027157428.1 and WP_027157661.1 and WP_027158330.1) or (WP_027157063.1 and WP_027157661.1 and WP_027157662.1 and WP_027158330.1) | -
Acetyl-CoA ACP transacylase | Acyl carrier protein + Acetyl-CoA <-> Acetyl-ACP + CoA | cytosol | 2.3.1.86 | WP_027157428.1 or WP_027157659.1 or WP_027158606.1 or WP_027158609.1 or (WP_020161042.1 and WP_027157659.1) | -
Beta-ketoacyl-ACP synthase | Acetyl-ACP + H+ + Malonyl-[acyl-carrier protein] -> Acyl carrier protein + Acetoacetyl-ACP + CO2 | cytosol | 2.3.1.86 | WP_027157428.1 or WP_027157662.1 or WP_027158606.1 or WP_027158609.1 | -
Fatty acid biosynthesis (n-C14:0) | Acetoacetyl-ACP + 17 H+ + 5 Malonyl-[acyl-carrier protein] + 12 NADPH -> 5 Acyl carrier protein + 5 CO2 + 6 H2O + Myristoyl-ACP (n-C14:0ACP) + 12 NADP+ | cytosol | - | (WP_027157063.1 and WP_027157427.1 and WP_027157428.1 and WP_027157661.1) or (WP_027157063.1 and WP_027157427.1 and WP_027157661.1 and WP_027157662.1) or (WP_027157063.1 and WP_027157428.1 and WP_027157661.1 and WP_027158330.1) or (WP_027157063.1 and WP_027157661.1 and WP_027157662.1 and WP_027158330.1) | -
Fatty acid biosynthesis (n-C14:1) | Acetoacetyl-ACP + 16 H+ + 5 Malonyl-[acyl-carrier protein] + 11 NADPH -> 5 Acyl carrier protein + 5 CO2 + 6 H2O + 11 NADP+ + Cis-tetradec-7-enoyl-[acyl-carrier protein] (n-C14:1) | cytosol | - | WP_027157063.1 and WP_027157427.1 and WP_027157428.1 and WP_027157661.1 and WP_027158330.1 | -
Fatty acid biosynthesis (n-C16:0) | Acetoacetyl-ACP + 20 H+ + 6 Malonyl-[acyl-carrier protein] + 14 NADPH -> 6 Acyl carrier protein + 6 CO2 + 7 H2O + 14 NADP+ + Palmitoyl-ACP (n-C16:0ACP) | cytosol | - | (WP_027157063.1 and WP_027157427.1 and WP_027157428.1 and WP_027157661.1) or (WP_027157063.1 and WP_027157427.1 and WP_027157661.1 and WP_027157662.1) or (WP_027157063.1 and WP_027157428.1 and WP_027157661.1 and WP_027158330.1) or (WP_027157063.1 and WP_027157661.1 and WP_027157662.1 and WP_027158330.1) | -
Fatty acid biosynthesis (n-C16:1) | Acetoacetyl-ACP + 19 H+ + 6 Malonyl-[acyl-carrier protein] + 13 NADPH -> 6 Acyl carrier protein + 6 CO2 + 7 H2O + Cis-hexadec-9-enoyl-[acyl-carrier protein] (n-C16:1) + 13 NADP+ | cytosol | - | WP_027157063.1 and WP_027157427.1 and WP_027157428.1 and WP_027157661.1 and WP_027158330.1 | -
Fatty acid biosynthesis (n-C18:1) | Acetoacetyl-ACP + 22 H+ + 7 Malonyl-[acyl-carrier protein] + 15 NADPH -> 7 Acyl carrier protein + 7 CO2 + 8 H2O + 15 NADP+ + Cis-octadec-11-enoyl-[acyl-carrier protein] (n-C18:1) | cytosol | - | WP_027157063.1 and WP_027157427.1 and WP_027157428.1 and WP_027157661.1 and WP_027157662.1 and WP_027158330.1 | -
3-hydroxy-myristoyl-ACP synthesis | Dodecanoyl-ACP (n-C12:0ACP) + 2 H+ + Malonyl-[acyl-carrier protein] + NADPH -> (R)-3-Hydroxytetradecanoyl-[acyl-carrier protein] + Acyl carrier protein + CO2 + NADP+ | cytosol | - | (WP_027157428.1 and WP_027157661.1) or (WP_027157661.1 and WP_027157662.1) | -
Beta-ketoacyl-ACP synthase (2) | Acetyl-CoA + H+ + Malonyl-[acyl-carrier protein] -> Acetoacetyl-ACP + CO2 + CoA | cytosol | 2.3.1.180 | WP_027157659.1 or WP_027158606.1 or WP_027158609.1 | -
Malonyl-ACP decarboxylase | H+ + Malonyl-[acyl-carrier protein] -> Acetyl-ACP + CO2 | cytosol | 4.1.1.87 | WP_027157428.1 or WP_027158606.1 or WP_027158609.1 | -
3-hydroxyacyl-CoA dehydrogenase (3-oxooctadecanoyl-CoA) | (S)-3-Hydroxyoctadecanoyl-CoA + NAD+ -> 3-Oxooctadecanoyl-CoA + H+ + NADH | cytosol | 1.1.1.35 | WP_081679108.1 | -
Acetyl-CoA C-acyltransferase (decanoyl-CoA) (r) | 3-Oxododecanoyl-CoA + CoA -> Acetyl-CoA + Decanoyl-CoA (n-C10:0CoA) | cytosol | 2.3.1.9 | WP_027157121.1 | -
Acyl-CoA dehydrogenase (decanoyl-CoA) | Decanoyl-CoA (n-C10:0CoA) + FAD <-> Trans-Dec-2-enoyl-CoA + FADH2 | cytosol | 1.3.99.3 | WP_027157119.1 | -
CDP-Diacylglycerol pyrophostatase (Ecoli) | H2O + 0.02 CDPdiacylglycerol (E coli) -> CMP + 2 H+ + 0.02 Phosphatidate (E.coli) | cytosol | - | - | -
CDP-Diacylglycerol synthetase (Ecoli) | CTP + H+ + 0.02 Phosphatidate (E.coli) <-> Diphosphate + 0.02 CDPdiacylglycerol (E coli) | cytosol | - | WP_027156919.1 | -
3-hydroxyacyl-CoA dehydrogenase (3-oxododecanoyl-CoA) | 3-Oxododecanoyl-CoA + H+ + NADH <-> (S)-3-Hydroxydodecanoyl-CoA + NAD+ | cytosol | 1.1.1.35 | WP_027157120.1 | -
3-hydroxyacyl-CoA dehydrogenase (3-oxododecanoyl-CoA) | (S)-3-Hydroxydodecanoyl-CoA + NAD+ -> 3-Oxododecanoyl-CoA + H+ + NADH | cytosol | 1.1.1.35 | WP_081679108.1 | -

Subsystem: Membrane Lipid Metabolism